Lactobacillus delbrueckii subsp. bulgaricus VHProbi R03

Carbohydrate-active enzymes of this genome, by CAZy family (locus or protein name [GenBank protein]).
Taxonomy ID: 1585
Lineage: cellular organisms; Bacteria; Bacillati; Bacillota; Bacilli; Lactobacillales; Lactobacillaceae; Lactobacillus; Lactobacillus delbrueckii
Glycoside Hydrolases (GH) in 10 proteins; GlycosylTransferases (GT) in 27 proteins; Carbohydrate Esterases (CE) in 1 proteins; Carbohydrate-Binding Modules (CBM) in 3 proteins

GH2 (1): M0215_05350 [UPS59444.1]
GH13 (3): M0215_07910 (fragment) [UPS59861.1]; M0215_08805 (TreC) [UPS59983.1]; M0215_07915 (fragment) [UPS59862.1]
GH25 (2): M0215_00125 [UPS60172.1]; M0215_02390 [UPS60556.1]
GH31+CBM32 (1): M0215_00800 [UPS60284.1]
GH73 (2): M0215_00935 [UPS60310.1]; M0215_02050 [UPS60493.1]
GHnc (1): M0215_04300 (fragment) [UPS60878.1]
GT2 (8): M0215_00260 [UPS60190.1]; M0215_07380 [UPS59782.1]; M0215_08685 [UPS59963.1]; M0215_00725 [UPS60272.1]; M0215_08680 [UPS59962.1]; M0215_08900 [UPS60001.1]; M0215_08670 [UPS59960.1]; M0215_08875 [UPS59996.1]
GT4 (7): M0215_08905 [UPS60002.1]; M0215_08150 [UPS59898.1]; M0215_01995 [UPS60483.1]; M0215_08915 [UPS60003.1]; M0215_08715 [UPS59969.1]; M0215_08155 [UPS59899.1]; M0215_08920 [UPS60004.1]
GT8 (2): M0215_00510 [UPS60231.1]; M0215_07655 [UPS59825.1]
GT26 (1): M0215_01990 [UPS60482.1]
GT28 (1): M0215_03330 (MurG) [UPS60721.1]
GT32 (2): M0215_08885 [UPS59998.1]; M0215_02000 [UPS60484.1]
GT51 (2): M0215_06870 [UPS59700.1]; M0215_04485 [UPS60909.1]
GT111 (1): M0215_08690 [UPS59964.1]
GT119 (2): M0215_03445 [UPS60743.1]; M0215_03205 [UPS60696.1]
GT125 (1): M0215_08675 [UPS59961.1]
CE9 (1): M0215_00805 (NagA) [UPS60285.1]
CBM50 (1): M0215_03810 [UPS60807.1]
CBM50+CBM50 (1): M0215_00660 [UPS60259.1]